Organism: Salvia miltiorrhiza Bunge
Source: RedsageCyc enzyme list, placed on PMN pathways by enzyme name (computationally predicted pathway/genome database)

Reaction steps:
1. glycine + a [glycine-cleavage complex H protein] N6-[(R)-lipoyl]-L-lysine + H+ <=> a [glycine-cleavage complex H protein] N6-aminomethyldihydrolipoyl-L-lysine + CO2 (EC 1.4.4.2)
   enzyme: glycine decarboxylase, encoded by SMIL_00022196, SMIL_00023899, SMIL_00000799
   follows step 3
2. a [glycine-cleavage complex H protein] N6-aminomethyldihydrolipoyl-L-lysine + a tetrahydrofolate <=> a [glycine-cleavage complex H protein] N6-dihydrolipoyl-L-lysine + a 5,10-methylenetetrahydrofolate + ammonium (EC 2.1.2.10)
   enzyme: aminomethyltransferase, encoded by SMIL_00022196, SMIL_00023899, SMIL_00003773, SMIL_00001036
3. a [glycine-cleavage complex H protein] N6-dihydrolipoyl-L-lysine + NAD+ <=> a [glycine-cleavage complex H protein] N6-[(R)-lipoyl]-L-lysine + NADH + H+ (EC 1.8.1.4)
   enzyme: H-Gcv-protein-(dihydrolipoyl)lysine:NAD+ oxidoreductase, encoded by SMIL_00022196, SMIL_00023899

Genes (5): SMIL_00022196, SMIL_00023899, SMIL_00000799, SMIL_00003773, SMIL_00001036

Pathway name: glycine cleavage

Identifier: GLYCLEAV-PWY
Synonyms: glycine cleavage system; glycine decarboxylase complex; gcv system; glycine cleavage complex
Pathway class: Glycine Degradation
Evidence in the reference record: experimental

Summary (from the reference record of this pathway):
General Background 2-oxo acid dehydrogenase complexes convert 2-oxo acids to the corresponding acyl-CoA derivatives and produce NADH and CO2 in an irreversible reaction. Five members of this family are known at present, including the pyruvate dehydrogenase complex (PDHC), the 2-oxoglutarate dehydrogenase complex (OGDHC), the branched-chain α-keto acid dehydrogenase complex (BCDHC), the glycine cleavage complex (GDHC - this pathway), and the acetoin dehydrogenase complex (ADHC). They all function at strategic points in (usually aerobic) catabolic pathways and are subject to stringent control [PMID 9655933]. With the exception of GDHC, the 2-oxo acid dehydrogenase complexes share a common structure. They consist of three main components, namely a 2-oxo acid dehydrogenase (E1), a dihydrolipoamide acyltransferase (E2), and dihydrolipoamide dehydrogenase (E3). In Gram-positive bacteria and mitochondria, the E1 component is a heterodimer composed of two subunits, while in Gram-negative bacteria it is made of a single type of subunit. In all cases described so far, many copies of each subunit assemble to form the full complex. For example, the Escherichia coli K-12 pyruvate dehydrogenase comprises 24, 24, and 12 units of the E1, E2, and E3 components, respectively. The core of the complex is made of either 24 (Gram-negative bacteria) or 60 (mitochondria) E2 units, which contain the lipoyl active site in the form of lipoyllysine, as well as binding sites for the other two subunits. E1, which contains a thiamine diphosphate cofactor, catalyzes the binding of the 2-oxo acid to the lipoyl group of E2, which then transfers an acyl group (the nature of the acyl group depends on the particular enzyme) to coenzyme A, forming an acyl-CoA. During this transfer, the lipoyl group is reduced to dihydrolipoyl. E3 then transfers the protons to NAD, forming NADH and restoring the dihydrolipoyllysine group back to lipoyllysine. Cryoelectron microscopy of PDHC from Geobacillus stearothermophilus [PMID 12411477] and ox kidney [PMID 11752427] has revealed that the E2 inner core is surrounded by an outer shell of E1 and E3 components, with the lipoyl domains confined to the annular space between them where they must make successive journeys between the three types of active sites (E1-E3), which are physically far apart [PMID 12795594]. About This Pathway In eukaryotes the mitochondrial glycine cleavage complex (glycine decarboxylase complex) is a loosely-associated multienzyme complex that catalyzes the oxidative cleavage of glycine to carbon dioxide, ammonia, and a methylene group, in a multistep reaction (in [PMID 15791207]). The methylene group, carried by 5,10-methylenetetrahydropteroyl mono-L-glutamate, enters cellular one-carbon metabolism. In mammals, it is the primary pathway for glycine catabolism [PMID 6402507]. The glycine cleavage complex is composed of four different proteins: the P-protein (EC 1.4.4.2, glycine dehydrogenase (aminomethyl-transferring)); the T-protein (EC 2.1.2.10, aminomethyltransferase); the L-protein (EC 1.8.1.4, dihydrolipoyl dehydrogenase); and the H-protein (lipoyl-carrier protein, a non-enzyme that contains a lipoyl group that interacts successively with the three other components of the complex during the enzymatic reactions. The L-protein (also known as the E3 component) also participates in the pyruvate decarboxylation to acetyl CoA, the 2-oxoglutarate decarboxylation to succinyl-CoA, and the 2-oxoisovalerate decarboxylation to isobutanoyl-CoA multienzyme systems. In plants, this complex is known as the glycine decarboxylase complex and functions in photorespiration. Its components from the mitochondria of Pisum sativum (pea) leaf have been extensively studied [PMID 3080433] and reviewed in [PMID 11286922]. In vertebrates, the components of the glycine cleavage complex from Gallus gallus (chicken) have been well studied [PMID 1993704, 1526969, 1993703]. The glycine cleavage complex is also present in bacteria as shown here for the Escherichia coli glycine cleavage system [PMID 11495998]. In addition, components of the glycine cleavage complex have been characterized in archaea including the T-protein from Pyrococcus horikoshii [PMID 15272174] and the L-protein from halophilic archaebacteria [PMID 6426463, 8655478] (although the role of the L-protein in glycine metabolism in halophiles is unclear [PMID 8655478]). In yeast, studies have been done on the regulation of genes encoding components of the glycine cleavage complex [PMID 12702322]. In humans, non-ketotic hyperglycinemia results from deficiency-causing mutations in the genes encoding P-protein, or T-protein. This autosomal recessively inherited disorder results in accumulation of large amounts of glycine in body fluids such as plasma and cerebrospinal fluid, causing severe neurological symptoms [PMID 16450403] and in [PMID 16051266]. Mutations in gene DLD that encodes L-protein can result in lipoamide dehydrogenase deficiency, a disease with multiple physiological symptoms and significant morbidity [PMID 9934985]. Crystal structures of the components of the glycine cleavage complex have been determined from plant, animal, and bacterial sources. References include: P-protein [PMID 15791207], T-protein [PMID 15272174, 16051266], L-protein [PMID 10806386], and H-protein [PMID 10806386]. The reactions of the glycine cleavage complex are reversible, and also provide a route for glycine biosynthesis (see MetaCyc pathway glycine biosynthesis II).
